Organism: Polynucleobacter meluiroseus. Proteins placed by automatic annotation (unreviewed entries).

Sub-pathway: XMP from IMP
Step 1 of 1: IMP dehydrogenase (EC 1.1.1.205). Genes: guaB (SAMN06295945_0637, A0A240E1C6)
  IMP + NAD(+) + H2O = XMP + NADH + H(+) [RHEA:11708]

Pathway: XMP biosynthesis via de novo pathway (purine metabolism) in Polynucleobacter meluiroseus.
